LOC104827209 targets
Tarenaya hassleriana, PlantRegMap

Product: auxin response factor 16-like
Method: promoter motif matches that lie in conserved elements or pass the FunTFBS conservation filter

Targets with a functional binding site (FunTFBS) (6):
LOC104816585, LOC104810211, LOC104821084, LOC104822982, LOC104805355, LOC104799891

Targets with a motif in a conserved element (69):
LOC104798440 LOC104798966 LOC104799579 LOC104799977 LOC104800467 LOC104801468 LOC104802463 LOC104802900 LOC104803211 LOC104803325 LOC104804247 LOC104804476 LOC104804610 LOC104805510 LOC104805599 LOC104806440 LOC104806621 LOC104807292 LOC104807562 LOC104808968 LOC104809009 LOC104809227 LOC104809416 LOC104809417 LOC104809685
LOC104810309 LOC104810354 LOC104810781 LOC104810800 LOC104810853 LOC104810934 LOC104810957 LOC104811649 LOC104811932 LOC104811945 LOC104811978 LOC104813129 LOC104813410 LOC104813452 LOC104813800 LOC104814049 LOC104814483 LOC104814696 LOC104815008 LOC104815843 LOC104815949 LOC104817414 LOC104817657 LOC104818153 LOC104818161
LOC104819222 LOC104819700 LOC104819755 LOC104819817 LOC104820942 LOC104821761 LOC104822066 LOC104822360 LOC104822779 LOC104823169 LOC104824568 LOC104825275 LOC104825768 LOC104826287 LOC104826945 LOC104826946 LOC104827089 LOC104827451 TRNAL-CAA
